Clusters of the STRING functional association network
Organism: Ixodes scapularis

Pwp2p-containing subcomplex of 90S preribosome, and Maturation of SSU-rRNA: B7P1J3_IXOSC, B7P1U2_IXOSC, B7P4H1_IXOSC, B7P792_IXOSC, B7PEJ7_IXOSC, B7PJ27_IXOSC, B7PJS0_IXOSC, B7PKP1_IXOSC, B7PRV8_IXOSC, B7Q0G6_IXOSC, B7Q0K8_IXOSC, B7Q1C3_IXOSC, B7Q4P6_IXOSC, B7Q8P8_IXOSC, B7QAN8_IXOSC, B7QI46_IXOSC, B7QNU8_IXOSC
Protein ufmylation, and CDK5 regulatory subunit-associated protein 3: B7P363_IXOSC, B7P8X0_IXOSC, B7PNZ2_IXOSC, B7PVQ8_IXOSC, B7Q170_IXOSC, B7Q6S8_IXOSC, B7QI44_IXOSC, B7QKB0_IXOSC
Mostly uncharacterized, incl. Protein Pecanex, and Domains in Na-Ca exchangers and integrin-beta4: B7P3C2_IXOSC, B7P875_IXOSC, B7PAH2_IXOSC, B7PBE3_IXOSC, B7PCN2_IXOSC, B7PDS3_IXOSC, B7PL27_IXOSC, B7PNX5_IXOSC, B7PS44_IXOSC, B7PS45_IXOSC, B7PSW6_IXOSC, B7Q136_IXOSC, B7Q2F3_IXOSC
Mixed, incl. Domains in Na-Ca exchangers and integrin-beta4, and CSPG repeat: B7PBE3_IXOSC, B7PCN2_IXOSC, B7PNX5_IXOSC, B7PS44_IXOSC, B7PS45_IXOSC, B7Q2F3_IXOSC
Pwp2p-containing subcomplex of 90S preribosome, and Small-subunit processome: B7P1U2_IXOSC, B7PEJ7_IXOSC, B7PJ27_IXOSC, B7PRV8_IXOSC, B7Q0G6_IXOSC, B7Q0K8_IXOSC, B7Q4P6_IXOSC, B7Q8P8_IXOSC, B7QAN8_IXOSC, B7QI46_IXOSC, B7QNU8_IXOSC
Mixed, incl. tRNA transport, and U3 small nucleolar RNA-associated protein 18: B7PJ27_IXOSC, B7PRV8_IXOSC, B7Q8P8_IXOSC, B7QAN8_IXOSC, B7QNU8_IXOSC
Mixed, incl. Protein strawberry notch, and Peptidyl-threonine phosphorylation: B7P3T0_IXOSC, B7P8P2_IXOSC, B7PAM5_IXOSC, B7PBY5_IXOSC, B7PH49_IXOSC, B7PIN0_IXOSC, B7PJL4_IXOSC, B7PM08_IXOSC, B7PP72_IXOSC, B7PP75_IXOSC, B7PRA9_IXOSC, B7PYV0_IXOSC, B7Q077_IXOSC, B7Q0M3_IXOSC, B7Q223_IXOSC, B7Q3J0_IXOSC, B7Q4N9_IXOSC, B7Q8B7_IXOSC, B7Q945_IXOSC, B7QBY8_IXOSC, B7QDG7_IXOSC, B7QED4_IXOSC
Mixed, incl. PPIC-type PPIASE domain, and Positive regulation of organ growth: B7P3T0_IXOSC, B7PAM5_IXOSC, B7PIN0_IXOSC, B7PM08_IXOSC, B7PP72_IXOSC, B7PP75_IXOSC, B7Q077_IXOSC, B7Q4N9_IXOSC, B7Q945_IXOSC, B7QBY8_IXOSC, B7QDG7_IXOSC
Positive regulation of organ growth, and PPIC-type PPIASE domain: B7P3T0_IXOSC, B7PAM5_IXOSC, B7PIN0_IXOSC, B7Q077_IXOSC, B7QBY8_IXOSC, B7QDG7_IXOSC
Protein strawberry notch, and Transmembrane receptor protein tyrosine kinase adaptor activity: B7PBY5_IXOSC, B7PH49_IXOSC, B7PRA9_IXOSC, B7Q223_IXOSC, B7Q3J0_IXOSC, B7Q8B7_IXOSC, B7QED4_IXOSC
Mediator complex: B7P168_IXOSC, B7P3K9_IXOSC, B7P6I9_IXOSC, B7P855_IXOSC, B7P8I4_IXOSC, B7PA23_IXOSC, B7PAW5_IXOSC, B7PBP9_IXOSC, B7PBR4_IXOSC, B7PBR8_IXOSC, B7PD68_IXOSC, B7PDE0_IXOSC, B7PEP5_IXOSC, B7PFX6_IXOSC, B7PG49_IXOSC, B7PGI7_IXOSC, B7PIS3_IXOSC, B7PJI8_IXOSC, B7PK38_IXOSC, B7PMU4_IXOSC, B7PNZ8_IXOSC, B7PQ53_IXOSC, B7PQ54_IXOSC, B7PUK9_IXOSC, B7PW46_IXOSC, B7PW51_IXOSC, B7PX30_IXOSC, B7PZP3_IXOSC, B7Q1L2_IXOSC, ISCW010018, B7Q392_IXOSC, B7Q454_IXOSC, B7Q4A1_IXOSC, MED16, B7Q4H2_IXOSC, B7Q503_IXOSC, B7Q504_IXOSC, B7Q522_IXOSC, B7Q7H1_IXOSC, B7Q8Y7_IXOSC, B7Q944_IXOSC, B7Q993_IXOSC, B7Q9D1_IXOSC, B7Q9G8_IXOSC, B7QB39_IXOSC, B7QBP1_IXOSC, B7QD64_IXOSC, B7QD65_IXOSC, B7QEW0_IXOSC, B7QEW1_IXOSC, B7QEY4_IXOSC, B7QGY3_IXOSC, B7QJU6_IXOSC, B7QMB5_IXOSC, B7QME7_IXOSC, B7QMS6_IXOSC, B7QN11_IXOSC
Mediator complex: B7P168_IXOSC, B7P3K9_IXOSC, B7P6I9_IXOSC, B7P855_IXOSC, B7P8I4_IXOSC, B7PA23_IXOSC, B7PAW5_IXOSC, B7PBP9_IXOSC, B7PBR4_IXOSC, B7PBR8_IXOSC, B7PDE0_IXOSC, B7PEP5_IXOSC, B7PFX6_IXOSC, B7PGI7_IXOSC, B7PIS3_IXOSC, B7PJI8_IXOSC, B7PK38_IXOSC, B7PMU4_IXOSC, B7PNZ8_IXOSC, B7PQ53_IXOSC, B7PQ54_IXOSC, B7PUK9_IXOSC, B7PW51_IXOSC, B7PZP3_IXOSC, B7Q1L2_IXOSC, ISCW010018, B7Q392_IXOSC, B7Q454_IXOSC, B7Q4A1_IXOSC, MED16, B7Q4H2_IXOSC, B7Q503_IXOSC, B7Q504_IXOSC, B7Q522_IXOSC, B7Q7H1_IXOSC, B7Q8Y7_IXOSC, B7Q944_IXOSC, B7Q993_IXOSC, B7Q9D1_IXOSC, B7Q9G8_IXOSC, B7QB39_IXOSC, B7QBP1_IXOSC, B7QD64_IXOSC, B7QD65_IXOSC, B7QEW0_IXOSC, B7QEW1_IXOSC, B7QEY4_IXOSC, B7QJU6_IXOSC, B7QMB5_IXOSC, B7QME7_IXOSC, B7QMS6_IXOSC, B7QN11_IXOSC
Mediator complex: B7P168_IXOSC, B7P3K9_IXOSC, B7P6I9_IXOSC, B7P855_IXOSC, B7PA23_IXOSC, B7PAW5_IXOSC, B7PBP9_IXOSC, B7PBR8_IXOSC, B7PDE0_IXOSC, B7PEP5_IXOSC, B7PFX6_IXOSC, B7PGI7_IXOSC, B7PIS3_IXOSC, B7PJI8_IXOSC, B7PK38_IXOSC, B7PMU4_IXOSC, B7PNZ8_IXOSC, B7PQ53_IXOSC, B7PQ54_IXOSC, B7PUK9_IXOSC, B7PW51_IXOSC, B7PZP3_IXOSC, B7Q1L2_IXOSC, ISCW010018, B7Q392_IXOSC, B7Q454_IXOSC, B7Q4A1_IXOSC, MED16, B7Q503_IXOSC, B7Q504_IXOSC, B7Q522_IXOSC, B7Q8Y7_IXOSC, B7Q944_IXOSC, B7Q993_IXOSC, B7Q9D1_IXOSC, B7QB39_IXOSC, B7QBP1_IXOSC, B7QD64_IXOSC, B7QD65_IXOSC, B7QEW0_IXOSC, B7QEW1_IXOSC, B7QEY4_IXOSC, B7QJU6_IXOSC, B7QMB5_IXOSC, B7QME7_IXOSC, B7QMS6_IXOSC, B7QN11_IXOSC
Mediator complex: B7P168_IXOSC, B7P3K9_IXOSC, B7P855_IXOSC, B7PA23_IXOSC, B7PAW5_IXOSC, B7PBP9_IXOSC, B7PBR8_IXOSC, B7PDE0_IXOSC, B7PEP5_IXOSC, B7PFX6_IXOSC, B7PGI7_IXOSC, B7PIS3_IXOSC, B7PJI8_IXOSC, B7PK38_IXOSC, B7PMU4_IXOSC, B7PNZ8_IXOSC, B7PQ53_IXOSC, B7PQ54_IXOSC, B7PUK9_IXOSC, B7PW51_IXOSC, B7PZP3_IXOSC, B7Q1L2_IXOSC, ISCW010018, B7Q454_IXOSC, B7Q4A1_IXOSC, MED16, B7Q503_IXOSC, B7Q504_IXOSC, B7Q522_IXOSC, B7Q8Y7_IXOSC, B7Q944_IXOSC, B7Q993_IXOSC, B7Q9D1_IXOSC, B7QB39_IXOSC, B7QBP1_IXOSC, B7QD64_IXOSC, B7QD65_IXOSC, B7QEW0_IXOSC, B7QEW1_IXOSC, B7QJU6_IXOSC, B7QMS6_IXOSC, B7QN11_IXOSC
Mediator complex: B7P168_IXOSC, B7P3K9_IXOSC, B7P855_IXOSC, B7PA23_IXOSC, B7PAW5_IXOSC, B7PBR8_IXOSC, B7PDE0_IXOSC, B7PEP5_IXOSC, B7PFX6_IXOSC, B7PGI7_IXOSC, B7PK38_IXOSC, B7PMU4_IXOSC, B7PNZ8_IXOSC, B7PQ53_IXOSC, B7PUK9_IXOSC, B7PW51_IXOSC, B7PZP3_IXOSC, B7Q1L2_IXOSC, ISCW010018, B7Q454_IXOSC, B7Q4A1_IXOSC, MED16, B7Q503_IXOSC, B7Q504_IXOSC, B7Q522_IXOSC, B7Q8Y7_IXOSC, B7Q944_IXOSC, B7Q993_IXOSC, B7Q9D1_IXOSC, B7QB39_IXOSC, B7QBP1_IXOSC, B7QD64_IXOSC, B7QD65_IXOSC, B7QEW0_IXOSC, B7QEW1_IXOSC, B7QMS6_IXOSC, B7QN11_IXOSC
Mediator complex: B7P168_IXOSC, B7P3K9_IXOSC, B7P855_IXOSC, B7PA23_IXOSC, B7PDE0_IXOSC, B7PEP5_IXOSC, B7PFX6_IXOSC, B7PK38_IXOSC, B7PMU4_IXOSC, B7PNZ8_IXOSC, B7PQ53_IXOSC, B7PUK9_IXOSC, B7PW51_IXOSC, B7Q1L2_IXOSC, ISCW010018, B7Q454_IXOSC, B7Q4A1_IXOSC, MED16, B7Q503_IXOSC, B7Q504_IXOSC, B7Q522_IXOSC, B7Q8Y7_IXOSC, B7Q944_IXOSC, B7Q993_IXOSC, B7Q9D1_IXOSC, B7QB39_IXOSC, B7QBP1_IXOSC, B7QD64_IXOSC, B7QEW0_IXOSC, B7QEW1_IXOSC, B7QMS6_IXOSC, B7QN11_IXOSC
Activator, and Mediator complex: B7P168_IXOSC, B7P3K9_IXOSC, B7P855_IXOSC, B7PA23_IXOSC, B7PDE0_IXOSC, B7PEP5_IXOSC, B7PK38_IXOSC, B7PMU4_IXOSC, B7PNZ8_IXOSC, B7PQ53_IXOSC, B7PUK9_IXOSC, B7Q1L2_IXOSC, B7Q454_IXOSC, B7Q4A1_IXOSC, MED16, B7Q503_IXOSC, B7Q522_IXOSC, B7Q8Y7_IXOSC, B7Q944_IXOSC, B7Q993_IXOSC, B7Q9D1_IXOSC, B7QB39_IXOSC, B7QBP1_IXOSC, B7QD64_IXOSC, B7QEW0_IXOSC, B7QEW1_IXOSC, B7QMS6_IXOSC
Activator, and Mediator complex: B7P168_IXOSC, B7P3K9_IXOSC, B7P855_IXOSC, B7PA23_IXOSC, B7PDE0_IXOSC, B7PEP5_IXOSC, B7PMU4_IXOSC, B7PNZ8_IXOSC, B7PQ53_IXOSC, B7PUK9_IXOSC, B7Q1L2_IXOSC, B7Q454_IXOSC, B7Q4A1_IXOSC, B7Q522_IXOSC, B7Q8Y7_IXOSC, B7Q944_IXOSC, B7Q993_IXOSC, B7Q9D1_IXOSC, B7QB39_IXOSC, B7QBP1_IXOSC, B7QD64_IXOSC, B7QMS6_IXOSC
Activator, and Mediator complex, subunit Med14: B7P168_IXOSC, B7P3K9_IXOSC, B7P855_IXOSC, B7PA23_IXOSC, B7PDE0_IXOSC, B7PEP5_IXOSC, B7PMU4_IXOSC, B7PUK9_IXOSC, B7Q1L2_IXOSC, B7Q454_IXOSC, B7Q4A1_IXOSC, B7Q522_IXOSC, B7Q8Y7_IXOSC, B7Q944_IXOSC, B7Q9D1_IXOSC, B7QB39_IXOSC, B7QMS6_IXOSC
Activator: B7PA23_IXOSC, B7PDE0_IXOSC, B7PMU4_IXOSC, B7PUK9_IXOSC, B7Q454_IXOSC, B7Q522_IXOSC, B7Q8Y7_IXOSC, B7Q944_IXOSC, B7Q9D1_IXOSC, B7QB39_IXOSC, B7QMS6_IXOSC
Mediator complex, subunit Med7/Med21-like, and Activator: B7PA23_IXOSC, B7PUK9_IXOSC, B7Q8Y7_IXOSC, B7Q944_IXOSC, B7QB39_IXOSC
Medium-chain fatty acid-CoA ligase activity, and Cytochrome P450, E-class, group II: B7P5J2_IXOSC, B7P9K0_IXOSC, B7PZ66_IXOSC, B7Q0G3_IXOSC, B7Q5S5_IXOSC
Mpp10 complex, and RNA recognition motif. (a.k.a. RRM, RBD, or RNP domain): B7P251_IXOSC, B7PY77_IXOSC, B7PZF2_IXOSC, B7Q627_IXOSC, B7Q8Y0_IXOSC
Cytochrome P450, conserved site, and Medium-chain fatty acid-CoA ligase activity: B7P1Y4_IXOSC, B7P2B0_IXOSC, B7P2D7_IXOSC, B7P3E5_IXOSC, B7P474_IXOSC, B7P522_IXOSC, B7P584_IXOSC, B7P5I8_IXOSC, B7P5J0_IXOSC, B7P5J1_IXOSC, B7P5J5_IXOSC, B7P5J7_IXOSC, B7P6J1_IXOSC, B7P816_IXOSC, B7P9Q6_IXOSC, B7P9X7_IXOSC, B7PBS8_IXOSC, B7PBS9_IXOSC, B7PDU5_IXOSC, B7PEQ4_IXOSC, B7PG82_IXOSC, B7PGZ6_IXOSC, B7PHM0_IXOSC, B7PIB3_IXOSC, B7PII4_IXOSC, B7PK01_IXOSC, B7PLD4_IXOSC, B7PLS9_IXOSC, B7PN37_IXOSC, B7PR20_IXOSC, B7PR21_IXOSC, B7PRW9_IXOSC, B7PSV0_IXOSC, B7PSW1_IXOSC, B7PT10_IXOSC, B7PTT6_IXOSC, B7PW49_IXOSC, B7PW92_IXOSC, B7Q035_IXOSC, B7Q0X4_IXOSC, B7Q245_IXOSC, B7Q393_IXOSC, B7Q3U4_IXOSC, B7Q4U1_IXOSC, B7Q5L7_IXOSC, B7QA86_IXOSC, B7QAT4_IXOSC, B7QB16_IXOSC, B7QBU5_IXOSC, B7QC00_IXOSC, B7QD80_IXOSC, B7QDI1_IXOSC, B7QES0_IXOSC, B7QF90_IXOSC, B7QIM2_IXOSC, B7QJP3_IXOSC, B7QJY8_IXOSC, B7QM42_IXOSC
Cytochrome P450, conserved site, and Medium-chain fatty acid-CoA ligase activity: B7P1Y4_IXOSC, B7P2B0_IXOSC, B7P2D7_IXOSC, B7P3E5_IXOSC, B7P474_IXOSC, B7P522_IXOSC, B7P584_IXOSC, B7P5I8_IXOSC, B7P5J0_IXOSC, B7P5J1_IXOSC, B7P5J5_IXOSC, B7P5J7_IXOSC, B7P6J1_IXOSC, B7P816_IXOSC, B7P9Q6_IXOSC, B7P9X7_IXOSC, B7PBS9_IXOSC, B7PDU5_IXOSC, B7PEQ4_IXOSC, B7PG82_IXOSC, B7PGZ6_IXOSC, B7PHM0_IXOSC, B7PIB3_IXOSC, B7PII4_IXOSC, B7PK01_IXOSC, B7PLD4_IXOSC, B7PLS9_IXOSC, B7PN37_IXOSC, B7PR20_IXOSC, B7PR21_IXOSC, B7PRW9_IXOSC, B7PSV0_IXOSC, B7PSW1_IXOSC, B7PT10_IXOSC, B7PTT6_IXOSC, B7PW92_IXOSC, B7Q0X4_IXOSC, B7Q245_IXOSC, B7Q393_IXOSC, B7Q4U1_IXOSC, B7Q5L7_IXOSC, B7QA86_IXOSC, B7QAT4_IXOSC, B7QB16_IXOSC, B7QC00_IXOSC, B7QD80_IXOSC, B7QES0_IXOSC, B7QF90_IXOSC, B7QIM2_IXOSC, B7QJP3_IXOSC, B7QJY8_IXOSC
Cytochrome P450, conserved site, and Medium-chain fatty acid-CoA ligase activity: B7P1Y4_IXOSC, B7P2B0_IXOSC, B7P2D7_IXOSC, B7P3E5_IXOSC, B7P474_IXOSC, B7P522_IXOSC, B7P5I8_IXOSC, B7P5J0_IXOSC, B7P5J1_IXOSC, B7P5J5_IXOSC, B7P5J7_IXOSC, B7P6J1_IXOSC, B7P816_IXOSC, B7P9X7_IXOSC, B7PDU5_IXOSC, B7PEQ4_IXOSC, B7PG82_IXOSC, B7PGZ6_IXOSC, B7PHM0_IXOSC, B7PIB3_IXOSC, B7PII4_IXOSC, B7PK01_IXOSC, B7PLD4_IXOSC, B7PLS9_IXOSC, B7PR20_IXOSC, B7PR21_IXOSC, B7PRW9_IXOSC, B7PSV0_IXOSC, B7PSW1_IXOSC, B7PT10_IXOSC, B7PTT6_IXOSC, B7PW92_IXOSC, B7Q0X4_IXOSC, B7Q245_IXOSC, B7Q393_IXOSC, B7Q4U1_IXOSC, B7Q5L7_IXOSC, B7QA86_IXOSC, B7QAT4_IXOSC, B7QB16_IXOSC, B7QD80_IXOSC, B7QES0_IXOSC, B7QF90_IXOSC, B7QJP3_IXOSC, B7QJY8_IXOSC
Cytochrome P450, conserved site, and Cytochrome P450, E-class, group I: B7P1Y4_IXOSC, B7P2B0_IXOSC, B7P2D7_IXOSC, B7P3E5_IXOSC, B7P474_IXOSC, B7P522_IXOSC, B7P5I8_IXOSC, B7P5J0_IXOSC, B7P5J1_IXOSC, B7P5J5_IXOSC, B7P5J7_IXOSC, B7P6J1_IXOSC, B7P816_IXOSC, B7PDU5_IXOSC, B7PEQ4_IXOSC, B7PG82_IXOSC, B7PHM0_IXOSC, B7PII4_IXOSC, B7PK01_IXOSC, B7PLD4_IXOSC, B7PR20_IXOSC, B7PR21_IXOSC, B7PSV0_IXOSC, B7PSW1_IXOSC, B7PT10_IXOSC, B7PTT6_IXOSC, B7Q0X4_IXOSC, B7Q245_IXOSC, B7Q4U1_IXOSC, B7Q5L7_IXOSC, B7QAT4_IXOSC, B7QD80_IXOSC, B7QF90_IXOSC, B7QJP3_IXOSC
Cytochrome P450, conserved site: B7P1Y4_IXOSC, B7P2B0_IXOSC, B7P2D7_IXOSC, B7P3E5_IXOSC, B7P474_IXOSC, B7P522_IXOSC, B7P5I8_IXOSC, B7P5J0_IXOSC, B7P5J1_IXOSC, B7P5J5_IXOSC, B7P5J7_IXOSC, B7P6J1_IXOSC, B7P816_IXOSC, B7PEQ4_IXOSC, B7PG82_IXOSC, B7PHM0_IXOSC, B7PR20_IXOSC, B7PR21_IXOSC, B7PSV0_IXOSC, B7PT10_IXOSC, B7Q0X4_IXOSC, B7Q245_IXOSC, B7Q4U1_IXOSC, B7Q5L7_IXOSC, B7QAT4_IXOSC, B7QF90_IXOSC, B7QJP3_IXOSC
Miscellaneous substrates, and Cytochrome P450, conserved site: B7P1Y4_IXOSC, B7P2B0_IXOSC, B7P474_IXOSC, B7P522_IXOSC, B7P5J0_IXOSC, B7P5J1_IXOSC, B7P5J7_IXOSC, B7P6J1_IXOSC, B7P816_IXOSC, B7PEQ4_IXOSC, B7PG82_IXOSC, B7PR21_IXOSC, B7PSV0_IXOSC, B7PT10_IXOSC, B7Q0X4_IXOSC, B7Q245_IXOSC, B7Q4U1_IXOSC, B7Q5L7_IXOSC, B7QAT4_IXOSC, B7QF90_IXOSC, B7QJP3_IXOSC
Mixed, incl. Miscellaneous substrates, and Cytochrome P450, E-class, group IV: B7P1Y4_IXOSC, B7P2B0_IXOSC, B7P474_IXOSC, B7P522_IXOSC, B7P5J0_IXOSC, B7P5J1_IXOSC, B7P5J7_IXOSC, B7P6J1_IXOSC, B7PEQ4_IXOSC, B7PG82_IXOSC, B7PR21_IXOSC, B7PSV0_IXOSC, B7PT10_IXOSC, B7Q0X4_IXOSC, B7Q5L7_IXOSC, B7QAT4_IXOSC
Mixed, incl. Cytochrome P450, E-class, group IV, and Oxidoreductase activity, acting on paired donors, with incorporation or reduction of molecular oxygen, reduced flavin or flavoprotein as one donor, and incorporation of one atom of oxygen: B7P474_IXOSC, B7P522_IXOSC, B7P5J0_IXOSC, B7P5J1_IXOSC, B7P5J7_IXOSC, B7PEQ4_IXOSC, B7PG82_IXOSC, B7PR21_IXOSC, B7PSV0_IXOSC, B7PT10_IXOSC
Cytochrome P450, E-class, group IV, and Oxidoreductase activity, acting on paired donors, with incorporation or reduction of molecular oxygen, reduced flavin or flavoprotein as one donor, and incorporation of one atom of oxygen: B7P5J0_IXOSC, B7P5J1_IXOSC, B7PG82_IXOSC, B7PR21_IXOSC, B7PSV0_IXOSC
Mixed, incl. Secondary alcohol biosynthetic process, and Miscellaneous substrates: B7P474_IXOSC, B7P522_IXOSC, B7P5J7_IXOSC, B7PEQ4_IXOSC, B7PT10_IXOSC
Mixed, incl. Cytochrome P450, E-class, group II, and Miscellaneous substrates: B7P2B0_IXOSC, B7P6J1_IXOSC, B7Q0X4_IXOSC, B7Q5L7_IXOSC, B7QAT4_IXOSC
Miscellaneous substrates, and Cytochrome P450, conserved site: B7P816_IXOSC, B7Q245_IXOSC, B7Q4U1_IXOSC, B7QF90_IXOSC, B7QJP3_IXOSC
Box C/D RNP complex, and t-UTP complex: B7PHW0_IXOSC, B7PLP7_IXOSC, B7PPV3_IXOSC, B7PQC2_IXOSC, B7Q7D1_IXOSC
Mixed, incl. Endogenous sterols, and Oxidoreductase activity, acting on paired donors, with incorporation or reduction of molecular oxygen, reduced flavin or flavoprotein as one donor, and incorporation of one atom of oxygen: B7P2D7_IXOSC, B7P3E5_IXOSC, B7P5J5_IXOSC, B7PHM0_IXOSC, B7PR20_IXOSC
Mixed, incl. Miscellaneous substrates, and Medium-chain fatty acid-CoA ligase activity: B7P9X7_IXOSC, B7PGZ6_IXOSC, B7PIB3_IXOSC, B7PW92_IXOSC, B7QA86_IXOSC, B7QB16_IXOSC, B7QJY8_IXOSC
Mixed, incl. AMP-binding enzyme C-terminal domain, and Cytochrome P450, E-class, group IV: B7P584_IXOSC, B7P9Q6_IXOSC, B7PBS9_IXOSC, B7PN37_IXOSC, B7QC00_IXOSC, B7QIM2_IXOSC
Endogenous sterols, and Oxidoreductase activity, acting on paired donors, with incorporation or reduction of molecular oxygen, reduced flavin or flavoprotein as one donor, and incorporation of one atom of oxygen: B7PBS8_IXOSC, B7PW49_IXOSC, B7Q035_IXOSC, B7QBU5_IXOSC, B7QDI1_IXOSC
